Selenocysteinyl-tRNA(Sec) biosynthesis in Pigmentiphaga litoralis

Class: Aminoacyl-tRNA biosynthesis. Proteins placed by automatic annotation (unreviewed entries).

Sub-pathway: L-seryl-tRNA(Sec) from L-serine and tRNA(Sec)
Step 1 of 1: serine--tRNA ligase (EC 6.1.1.11). Genes: serS (FHW18_004882, A0A7Y9LQ68)
  tRNA(Ser) + L-serine + ATP = L-seryl-tRNA(Ser) + AMP + diphosphate + H(+) [RHEA:12292]
  tRNA(Sec) + L-serine + ATP = L-seryl-tRNA(Sec) + AMP + diphosphate + H(+) [RHEA:42580]
